Organism: Micromonospora robiginosa. Proteins placed by automatic annotation (unreviewed entries).

Other members. Genes: H1D33_20240 (A0A7L6B167)

Pathway: L-ascorbate biosynthesis (cofactor biosynthesis) in Micromonospora robiginosa.
